LPS core biosynthesis in Formosa sediminum

Class: Bacterial outer membrane biogenesis. Proteins placed by automatic annotation (unreviewed entries).

Member: lipid IVA 3-deoxy-D-manno-octulosonic acid transferase (EC 2.4.99.12). Genes: FNB79_02510 (A0A516GN21)
  lipid IVA (E. coli) + CMP-3-deoxy-beta-D-manno-octulosonate = alpha-Kdo-(2->6)-lipid IVA (E. coli) + CMP + H(+) [RHEA:28066]
